Photosynthesis > photophosphorylation > photosystem II > repair and reassembly cycle > assembly factor (CYP38)
Beta vulgaris subsp. vulgaris, MapMan bin assignment (MapMan store resource 534)

Identifier: 1.1.1.4.8
Parent bin: Photosynthesis > photophosphorylation > photosystem II > repair and reassembly cycle

Genes assigned to this bin (1):
- bv4_096280_fyod
